Organism: Poritiphilus flavus. Proteins placed by automatic annotation (unreviewed entries).

Sub-pathway: L-glutamate from L-proline
Step 2 of 2: L-glutamate gamma-semialdehyde dehydrogenase (EC 1.2.1.88). Genes: pruA (GTQ38_18955, A0A6L9EH24)
  L-glutamate 5-semialdehyde + NAD(+) + H2O = L-glutamate + NADH + 2 H(+) [RHEA:30235]

Pathway: L-proline degradation into L-glutamate (amino-acid degradation) in Poritiphilus flavus.
